Clade-specific metabolism > Brassicaceae > glucosinolate degradation > nitrilespecifier protein
Brassica oleracea, MapMan bin assignment (PLAZA 5.0)

Identifier: 30.1.2.2
Parent bin: Clade-specific metabolism > Brassicaceae > glucosinolate degradation

Genes assigned to this bin (7):
BolC6t35825H, BolC3t21363H, BolC3t21362H, BolC5t33748H, BolC1t04757H, BolC5t33742H, BolC4t27675H
